Inorganic Ion Transport and Metabolism in Collinsella phocaeensis Marseille P3245
Subsystem of EMBL GEMs Collinsella phocaeensis Marseille P3245, a genome-scale metabolic model of Collinsella phocaeensis Marseille P3245. It holds 22 reactions and 8 genes.
The model file names no subsystems; reactions are grouped by the subsystem or pathway that their identifiers have in BiGG, VMH, KEGG or MetaCyc, so a group may be only a fragment of its pathway.

- Calcium [cytosol] + Sodium [periplasm] <=> Sodium [cytosol] + Calcium [periplasm]. Calcium / sodium antiporter (1:1), encoded by WP_072414957.1.
- H+ [cytosol] + 2 Chloride [periplasm] => 2 Chloride [cytosol] + H+ [periplasm]. Chloride transport out via proton antiport (2:1) (periplasm), encoded by WP_072415437.1.
- ATP [cytosol] + H2O [cytosol] + Fe-enterobactin [periplasm] => ADP [cytosol] + Fe-enterobactin [cytosol] + H+ [cytosol] + Phosphate [cytosol]. Fe-enterobactin transport via ABC system (periplasm) (EC 3.6.3.34), no gene assigned.
- Flavin adenine dinucleotide reduced + 2 Fe-enterobactin => 2 Enterochelin + Flavin adenine dinucleotide oxidized + 2 Fe2+ + 2 H+ in the cytosol. Fe-enterobactin reduction (Fe(III)-unloading), no gene assigned.
- Enterochelin [periplasm] + H+ [periplasm] => H+ [cytosol] + Enterochelin [extracellular space]. Enterochelin transport (secretion periplasm), no gene assigned.
- H+ [periplasm] + Potassium [periplasm] => H+ [cytosol] + Potassium [cytosol]. Potassium transport in via proton symport (periplasm), encoded by WP_072414736.1.
- ATP [cytosol] + H2O [cytosol] + Magnesium [periplasm] => ADP [cytosol] + H+ [cytosol] + Magnesium [cytosol] + Phosphate [cytosol]. Magnesium (Mg+2) ABC transporter (ubtake, periplasm) (EC 3.6.3.2), encoded by WP_072414559.1 or WP_083581550.1.
- Ammonium [periplasm] <=> Ammonium [cytosol]. Ammonia reversible transport (periplasm), spontaneous (no gene).
- H+ [periplasm] + Phosphate [periplasm] <=> H+ [cytosol] + Phosphate [cytosol]. Phosphate reversible transport via symport (periplasm), encoded by WP_072415326.1.
- ATP [cytosol] + H2O [cytosol] + Salmochelin-S4-Fe-III [periplasm] => ADP [cytosol] + H+ [cytosol] + Phosphate [cytosol] + Salmochelin-S4-Fe-III [cytosol]. Salmochelin S4 Fe III transport via ABC system periplasm, no gene assigned.
- Flavin adenine dinucleotide reduced + 2 Salmochelin-S4-Fe-III => Flavin adenine dinucleotide oxidized + 2 Fe2+ + 2 H+ + 2 Salmochelin-S4 in the cytosol. Salmochelin S4 Fe III reduction Fe III unloading, no gene assigned.
- H+ [periplasm] + Salmochelin-S4 [periplasm] => H+ [cytosol] + Salmochelin-S4 [extracellular space]. Salmochelin S4 transport secretion periplasm, no gene assigned.
- ATP [cytosol] + Cadmium [cytosol] + H2O [cytosol] => ADP [cytosol] + H+ [cytosol] + Phosphate [cytosol] + Cadmium [periplasm]. Cadmium (Cd+2) ABC transporter (periplasm) (EC 3.6.3.46), encoded by WP_072415375.1.
- Cadmium [periplasm] => Cadmium [cytosol]. Cadmium (+2) transport in via permease (no H+), no gene assigned.
- ATP [cytosol] + Co2+ [cytosol] + H2O [cytosol] => ADP [cytosol] + H+ [cytosol] + Phosphate [cytosol] + Co2+ [periplasm]. Cobalt (Co+2) ABC transporter (periplasm), encoded by WP_072415375.1.
- Co2+ [periplasm] => Co2+ [cytosol]. Cobalt transport in via permease (no H+), no gene assigned.
- ATP [cytosol] + Cu2+ [cytosol] + H2O [cytosol] => ADP [cytosol] + H+ [cytosol] + Phosphate [cytosol] + Cu2+ [periplasm]. Copper (Cu+2) ABC transporter (periplasm) (EC 3.6.3.4), encoded by WP_072415375.1.
- Cu2+ [periplasm] => Cu2+ [cytosol]. Copper transport in via permease (no H+), no gene assigned.
- ATP [cytosol] + H2O [cytosol] + Nickel [cytosol] => ADP [cytosol] + H+ [cytosol] + Phosphate [cytosol] + Nickel [periplasm]. Nickle (Ni+2) ABC transporter (periplasm) (EC 3.6.3.24), encoded by WP_072415375.1.
- ATP [cytosol] + H2O [cytosol] + Nickel [periplasm] => ADP [cytosol] + H+ [cytosol] + Nickel [cytosol] + Phosphate [cytosol]. Nickel transport via ABC system (uptake, periplasm) (EC 3.6.3.24), encoded by WP_083581550.1.
- ATP [cytosol] + H2O [cytosol] + Zinc [cytosol] => ADP [cytosol] + H+ [cytosol] + Phosphate [cytosol] + Zinc [periplasm]. Zinc (Zn+2) ABC transporter, efflux (periplasm) (EC 3.6.3.5), encoded by WP_072415374.1 or WP_072415375.1.
- ATP [cytosol] + H2O [cytosol] + Zinc [periplasm] => ADP [cytosol] + H+ [cytosol] + Phosphate [cytosol] + Zinc [cytosol]. Zinc (Zn+2) transport via ABC system (periplasm) (EC 3.6.3.5), no gene assigned.

Genes: WP_072414957.1, WP_072415375.1, WP_072415437.1, WP_072414736.1, WP_072414559.1, WP_083581550.1, WP_072415326.1, WP_072415374.1